Organism: Saccharopolyspora aridisoli. Proteins placed by automatic annotation (unreviewed entries).

Sub-pathway: phosphatidylethanolamine from CDP-diacylglycerol
Step 2 of 2: phosphatidylserine decarboxylase (EC 4.1.1.65). Genes: psd (E1161_13575, A0A4R4UTC2)
  a 1,2-diacyl-sn-glycero-3-phospho-L-serine + H(+) = a 1,2-diacyl-sn-glycero-3-phosphoethanolamine + CO2 [RHEA:20828]

Pathway: phosphatidylethanolamine biosynthesis (phospholipid metabolism) in Saccharopolyspora aridisoli.
